Pathway: Valine, leucine and isoleucine biosynthesis - Mucilaginibacter tundrae
KEGG pathway mtud00290
Organism: Mucilaginibacter tundrae (Prokaryotes > Bacteria > Bacteroidota > Mucilaginibacter)
Projected from a reference pathway through KEGG orthologs, so not all of it need apply to this organism.
Only part of this genome's gene assignments is listed here.
Class: Metabolism > Amino acid metabolism

## Reactions
L-Threonine => 2-Oxobutanoate. L-Threonine <=> 2-Oxobutanoate + Ammonia (R00996, EC 4.3.1.19). Catalysed by threonine dehydratase: ilvA (HDF19_07925).
